A KEGG organism pathway
Organism: Paenibacillus algicola (Prokaryotes > Bacteria > Bacilli > Paenibacillus)
Genes are placed on KEGG's reference pathway by orthology. The organism may not use every step.

Reaction sequence 1 (genes listed for only part of it):
Step 1: Acetyl-CoA + Oxaloacetate <=> Citrate. Citrate + CoA <=> Acetyl-CoA + H2O + Oxaloacetate (R00351, EC 2.3.3.1, 2.3.3.5). Catalysed by citrate synthase: E6C60_2854.
Step 2: Citrate <=> cis-Aconitate. Citrate <=> cis-Aconitate + H2O (R01325, EC 4.2.1.3). Catalysed by aconitate hydratase: E6C60_0642.
Step 3: cis-Aconitate <=> Isocitrate. Isocitrate <=> cis-Aconitate + H2O (R01900, EC 4.2.1.3). Catalysed by aconitate hydratase: E6C60_0642.
Step 4: Isocitrate => Glyoxylate. Reaction R00479. No gene is listed for this step.
Step 5: Acetyl-CoA + Glyoxylate => (S)-Malate. Reaction R00472 or R00473 then R10612. No gene is listed for this step.
Step 6: (S)-Malate <=> Oxaloacetate. (S)-Malate + NAD+ <=> Oxaloacetate + NADH + H+ (R00342, EC 1.1.1.37). Catalysed by malate dehydrogenase: E6C60_2852.

Further reactions:
2-Phosphoglycolate => Glycolate. 2-Phosphoglycolate + H2O <=> Glycolate + Orthophosphate (R01334, EC 3.1.3.18). Catalysed by phosphoglycolate phosphatase: E6C60_1347, E6C60_1353, E6C60_1944, E6C60_2881.
Glycolate + Oxygen <=> Glyoxylate + Hydrogen peroxide (R00475, EC 1.1.3.15). Catalysed by glycolate dehydrogenase FAD-linked subunit: E6C60_0216; glycolate dehydrogenase iron-sulfur subunit: E6C60_0217.
Hydrogen peroxide => Oxygen. 2 Hydrogen peroxide <=> Oxygen + 2 H2O (R00009, EC 1.11.1.6). Catalysed by catalase: E6C60_3954, E6C60_3982.
Glycine => L-Serine. 5,10-Methylenetetrahydrofolate + Glycine + H2O <=> Tetrahydrofolate + L-Serine (R00945, EC 2.1.2.1). Catalysed by glycine hydroxymethyltransferase: E6C60_3912.
Glycine => Ammonia. Glycine + Tetrahydrofolate + NAD+ <=> 5,10-Methylenetetrahydrofolate + Ammonia + CO2 + NADH + H+ (R01221, EC 1.4.1.27). Catalysed by dihydrolipoyl dehydrogenase: E6C60_1770, E6C60_2074.
Glycolaldehyde <=> Glycolate. Glycolaldehyde + NAD+ + H2O <=> Glycolate + NADH + H+ (R01333, EC 1.2.1.21). Catalysed by lactaldehyde dehydrogenase / glycolaldehyde dehydrogenase: E6C60_2948.
Glycolate => Glyoxylate. Glycolate + Acceptor <=> Glyoxylate + Reduced acceptor (R00476, EC 1.1.99.14). Catalysed by glycolate dehydrogenase FAD-linked subunit: E6C60_0216; glycolate dehydrogenase iron-sulfur subunit: E6C60_0217.
L-Glutamate => L-Glutamine. ATP + L-Glutamate + Ammonia <=> ADP + Orthophosphate + L-Glutamine (R00253, EC 6.3.1.2). Catalysed by glutamine synthetase: E6C60_1981, E6C60_3144.
D-Glycerate <=> 2-Hydroxy-3-oxopropanoate. D-Glycerate + NAD+ <=> 2-Hydroxy-3-oxopropanoate + NADH + H+ (R01745, EC 1.1.1.60). Catalysed by 2-hydroxy-3-oxopropionate reductase: E6C60_4089.
D-Glycerate <=> 2-Hydroxy-3-oxopropanoate. D-Glycerate + NADP+ <=> 2-Hydroxy-3-oxopropanoate + NADPH + H+ (R01747, EC 1.1.1.60). Catalysed by 2-hydroxy-3-oxopropionate reductase: E6C60_4089.
Acetate => Acetyl-CoA. ATP + Acetate + CoA <=> AMP + Diphosphate + Acetyl-CoA (R00235, EC 6.2.1.1). Catalysed by acetyl-CoA synthetase: E6C60_1618.
4-Hydroxy-2-oxoglutarate <=> Pyruvate + Glyoxylate (R00470, EC 4.1.3.42). Catalysed by 2-dehydro-3-deoxyphosphogluconate aldolase / (4S)-4-hydroxy-2-oxoglutarate aldolase: E6C60_0207, E6C60_3017.
N-Formylderivatives => Formate. 10-Formyltetrahydrofolate + H2O <=> Formate + Tetrahydrofolate (R00944, EC 3.5.1.10). Catalysed by formyltetrahydrofolate deformylase: E6C60_3266.

The pathway described above: Glyoxylate and dicarboxylate metabolism - Paenibacillus algicola
KEGG pathway palo00630
Class: Metabolism > Carbohydrate metabolism
